Photosynthesis > photophosphorylation > photosystem I > LHC-I complex > component LHCa2
Oryza brachyantha, MapMan bin assignment (PLAZA 5.0)

Identifier: 1.1.4.1.2
Parent bin: Photosynthesis > photophosphorylation > photosystem I > LHC-I complex

Genes assigned to this bin (1):
- LOC102714753 (chlorophyll a-b binding protein 7, chloroplastic)
